Path2Models BMID000000141993: genome-scale metabolic model of Rhodococcus opacus (strain B4)
Generated automatically from KEGG and MetaCyc with the SuBliMinaL Toolbox for the Path2Models project (PMID 24180668). The file also holds 2503 placeholder transport steps without genes, one for each metabolite, which are not listed.

The model has 2567 reactions, 4939 metabolites and 3075 genes. Metabolites by compartment: intracellular 2453, extracellular 2453, biomass 33.
The model assigns no subsystems; reactions are grouped by the KEGG pathway of their KEGG reaction, so a group may be only a fragment of its pathway. Arrows are two-way because the pipeline did not curate directions.

Subsystems (reactions, genes):
- Reactions with no subsystem: 990, 1273
- Purine metabolism: 94, 162
- Arginine and proline metabolism: 64, 212
- Pyrimidine metabolism: 63, 84
- Porphyrin and chlorophyll metabolism: 57, 65
- Fatty acid biosynthesis: 48, 91
- Glycolysis / Gluconeogenesis: 43, 189
- Pyruvate metabolism: 42, 197
- Cysteine and methionine metabolism: 42, 68
- Glyoxylate and dicarboxylate metabolism: 41, 134
- Glycine, serine and threonine metabolism: 40, 127
- Methane metabolism: 39, 135
- Fatty acid degradation: 39, 255
- Benzoate degradation: 38, 235
- Amino sugar and nucleotide sugar metabolism: 37, 68
- Carbon fixation pathways in prokaryotes: 36, 216
- Nicotinate and nicotinamide metabolism: 35, 45
- Butanoate metabolism: 34, 185
- Phenylalanine metabolism: 34, 201
- Valine, leucine and isoleucine degradation: 33, 122
- Alanine, aspartate and glutamate metabolism: 32, 115
- Tyrosine metabolism: 31, 105
- Starch and sucrose metabolism: 29, 47
- Phenylalanine, tyrosine and tryptophan biosynthesis: 29, 60
- Pentose phosphate pathway: 28, 73
- One carbon pool by folate: 28, 41
- Xylene degradation: 28, 117
- Galactose metabolism: 27, 32
- Citrate cycle (TCA cycle): 26, 88
- Tryptophan metabolism: 26, 139
- Fatty acid elongation: 26, 95
- Propanoate metabolism: 25, 94
- Aminobenzoate degradation: 25, 81
- Folate biosynthesis: 25, 26
- Aminoacyl-tRNA biosynthesis: 25, 55
- Valine, leucine and isoleucine biosynthesis: 24, 49
- Chlorocyclohexane and chlorobenzene degradation: 24, 31
- Pantothenate and CoA biosynthesis: 23, 53
- Limonene and pinene degradation: 23, 41
- Carbon fixation in photosynthetic organisms: 22, 59
- Ubiquinone and other terpenoid-quinone biosynthesis: 22, 42
- Glycerophospholipid metabolism: 22, 32
- Histidine metabolism: 21, 62
- Fructose and mannose metabolism: 20, 37
- Streptomycin biosynthesis: 20, 26
- Terpenoid backbone biosynthesis: 19, 43
- Glutathione metabolism: 18, 26
- Sulfur metabolism: 17, 44
- Nitrogen metabolism: 17, 79
- Naphthalene degradation: 17, 24
- Vitamin B6 metabolism: 17, 12
- Inositol phosphate metabolism: 16, 29
- Biosynthesis of unsaturated fatty acids: 16, 38
- Lysine biosynthesis: 16, 35
- Peptidoglycan biosynthesis: 16, 23
- beta-Alanine metabolism: 16, 69
- Glycerolipid metabolism: 14, 50
- Dioxin degradation: 14, 100
- Polycyclic aromatic hydrocarbon degradation: 13, 14
- Fluorobenzoate degradation: 13, 12
- alpha-Linolenic acid metabolism: 13, 107
- Toluene degradation: 13, 55
- Riboflavin metabolism: 13, 22
- Thiamine metabolism: 12, 13
- Cyanoamino acid metabolism: 11, 22
- Taurine and hypotaurine metabolism: 11, 47
- Selenocompound metabolism: 11, 25
- Ascorbate and aldarate metabolism: 10, 28
- Biotin metabolism: 10, 26
- Carotenoid biosynthesis: 10, 4
- Steroid degradation: 10, 28
- Chloroalkane and chloroalkene degradation: 9, 39
- Phenylpropanoid biosynthesis: 9, 5
- Lysine degradation: 8, 101
- Styrene degradation: 8, 35
- Atrazine degradation: 7, 11
- D-Glutamine and D-glutamate metabolism: 7, 50
- Geraniol degradation: 7, 42
- Bisphenol degradation: 7, 5
- Pentose and glucuronate interconversions: 6, 23
- C5-Branched dibasic acid metabolism: 6, 26
- Tropane, piperidine and pyridine alkaloid biosynthesis: 6, 12
- Caprolactam degradation: 6, 44
- Lipoic acid metabolism: 5, 6
- Synthesis and degradation of ketone bodies: 4, 35
- Biosynthesis of siderophore group nonribosomal peptides: 4, 9
- Penicillin and cephalosporin biosynthesis: 4, 5
- Polyketide sugar unit biosynthesis: 4, 10
- Lipopolysaccharide biosynthesis: 4, 4
- Nitrotoluene degradation: 4, 14
- Steroid hormone biosynthesis: 4, 2
- Glucosinolate biosynthesis: 3, 5
- Isoquinoline alkaloid biosynthesis: 3, 17
- Butirosin and neomycin biosynthesis: 3, 8
- Ether lipid metabolism: 3, 2
- Arachidonic acid metabolism: 3, 5
- Ethylbenzene degradation: 3, 15
- Retinol metabolism: 3, 22
- Steroid biosynthesis: 2, 2
- Novobiocin biosynthesis: 2, 10
- D-Alanine metabolism: 2, 4
- Sphingolipid metabolism: 2, 7
- Primary bile acid biosynthesis: 2, 9
- Linoleic acid metabolism: 2, 10
- Benzoxazinoid biosynthesis: 1, 4
- Biosynthesis of vancomycin group antibiotics: 1, 2
- Tetracycline biosynthesis: 1, 8
- Aflatoxin biosynthesis: 1, 8
- Monoterpenoid biosynthesis: 1, 4
- Biosynthesis of type II polyketide products: 1, 2
- Phosphonate and phosphinate metabolism: 1, 3
- Zeatin biosynthesis: 1, 1
- N-Glycan biosynthesis: 1, 2
- Stilbenoid, diarylheptanoid and gingerol biosynthesis: 1, 3
- Biosynthesis of ansamycins: 1, 3
- Caffeine metabolism: 1, 2
- Brassinosteroid biosynthesis: 1, 1
- Sesquiterpenoid and triterpenoid biosynthesis: 1, 0
- Insect hormone biosynthesis: 1, 0

Biomass reaction BIOMASS_REACTION: glycine + L-tyrosine zwitterion + L-aspartate(1-) + L-lysinium(1+) + L-threonine zwitterion + L-isoleucine zwitterion + L-leucine zwitterion + L-valine zwitterion + L-argininium(1+) + L-asparagine zwitterion + glutamate(1-) + L-glutamine zwitterion + L-proline + L-histidine zwitterion + L-alanine zwitterion + L-serine + L-cysteine zwitterion + L-methionine zwitterion + L-phenylalanine + L-tryptophan zwitterion + AMP + GMP(3-) + CMP + UMP(2-) + dAMP + dGMP(2-) + dCMP(2-) + dTMP + glycogen + ATP => ADP + phosphate + biomass